Pyrimidine metabolism - Candidatus Phytoplasma asiaticum
KEGG pathway pphy00240
Organism: Candidatus Phytoplasma asiaticum (Prokaryotes > Bacteria > Mycoplasmatota > Phytoplasma)
Derived from the reference map by orthology, which does not show that the pathway is active here.
Only part of this genome's gene assignments is listed here.
Class: Metabolism > Nucleotide metabolism

## Pyrimidine ribonucleotide biosynthesis, UMP => UDP/UTP,CDP/CTP (module M00052, partly present)
Step 1: UMP <=> UDP. ATP + UMP <=> ADP + UDP (R00158, EC 2.7.4.22). Catalysed by uridylate kinase: pyrH (H7686_0002390).
Step 2: UDP <=> UTP. Reaction R00156.
Step 3: UTP => CTP. ATP + UTP + Ammonia <=> ADP + Orthophosphate + CTP (R00571, EC 6.3.4.2). Catalysed by CTP synthase: H7686_0000140. Alternatively: ATP + UTP + L-Glutamine + H2O <=> ADP + Orthophosphate + CTP + L-Glutamate (R00573, EC 6.3.4.2). Catalysed by CTP synthase: H7686_0000140.
Step 4: CTP <=> CDP. Reaction R00570.

## Pyrimidine deoxyribonucleotide biosynthesis, UDP => dTTP (module M00938, partly present)
Step 1: UDP => dUDP. dUDP + Thioredoxin disulfide + H2O <=> Thioredoxin + UDP (R02018, EC 1.17.4.1). Catalysed by ribonucleoside-diphosphate reductase alpha chain: nrdE (H7686_0002635); ribonucleoside-diphosphate reductase beta chain: nrdF (H7686_0001730).
Step 2: dUDP <=> dUTP. Reaction R02331.
Step 3: dUTP => dUMP. dUTP + H2O <=> dUMP + Diphosphate (R02100, EC 3.6.1.23). Catalysed by dUTP diphosphatase: dut (H7686_0002375).
Step 4: dUMP => dTMP. Reaction R02101 or R06613.
Step 5: dTMP => dTDP. ATP + dTMP <=> ADP + dTDP (R02094, EC 2.7.4.9). Catalysed by dTMP kinase: tmk (H7686_0001010), H7686_0001105.
Step 6: dTDP <=> dTTP. Reaction R02093.

## Further reactions
- dUMP => dUDP. ATP + dUMP <=> ADP + dUDP (R02098, EC 2.7.4.9). Catalysed by dTMP kinase: tmk, H7686_0001105.
- CMP <=> CDP. ATP + CMP <=> ADP + CDP (R00512, EC 2.7.4.25). Catalysed by CMP/dCMP kinase: cmk (H7686_0000260).
- CDP => dCDP. dCDP + Thioredoxin disulfide + H2O <=> Thioredoxin + CDP (R02024, EC 1.17.4.1). Catalysed by ribonucleoside-diphosphate reductase alpha chain: nrdE; ribonucleoside-diphosphate reductase beta chain: nrdF.
- dCMP <=> dCDP. ATP + dCMP <=> ADP + dCDP (R01665, EC 2.7.4.25). Catalysed by CMP/dCMP kinase: cmk.
- 2',3'-Cyclic UMP => 3'-UMP. 2',3'-Cyclic UMP + H2O <=> 3'-UMP (R03538, EC 3.1.4.16). Catalysed by 2',3'-cyclic-nucleotide 2'-phosphodiesterase: H7686_0000245.
- 2',3'-Cyclic CMP => 3'-CMP. 2',3'-Cyclic CMP + H2O <=> 3'-CMP (R03929, EC 3.1.4.16). Catalysed by 2',3'-cyclic-nucleotide 2'-phosphodiesterase: H7686_0000245.
